Protein biosynthesis > ribosome biogenesis > small ribosomal subunit (SSU) > SSU processome > pre-40S ribosomal subunit nuclear assembly > UtpC module > assembly factor (RRP7)
Gossypium hirsutum, MapMan bin assignment (PLAZA 5.0)

Identifier: 17.1.3.2.1.4.2
Parent bin: Protein biosynthesis > ribosome biogenesis > small ribosomal subunit (SSU) > SSU processome > pre-40S ribosomal subunit nuclear assembly > UtpC module

Genes assigned to this bin (2):
- Gohir.A13G118100
- Gohir.D13G121900
